UGT2B11: predicted functional interactions
Reactome functional interaction network. Organism: Homo sapiens.

UGT2B11 has a predicted functional interaction (classifier score) with UGT2B10 (0.94), UGT2B15 (0.91), UGT2B28 (0.96), UGT2B4 (0.88), UGT2B7 (0.89).